Target: Ccdc85a
Organism: Rattus norvegicus (translated from human by orthology)
Evidence: text mining, prediction, high-throughput screens or automatic expansion of pathway diagrams; not curated as such by hand
Identifier: A0A8I6GJ51

Text-mined or predicted regulation:
- Prdm14 regulates transcription of Ccdc85a [PAZAR, DoRothEA confidence D; PMID 20953172]
- Transcription factors without a cited paper, each regulates transcription of Ccdc85a: A0A8I5ZMQ8 [ENCODE-proximal, PAZAR, DoRothEA confidence D]; A6IHU9, E2f4, Egr1, Foxa1, Gata3, Hnf4a, Tfap2c, Tp53 [PAZAR, DoRothEA confidence D]; Gata2 [ARACNe-GTEx, PAZAR, DoRothEA confidence D]